One subsystem of Aeromonas_bestiarum_S9_bc9_testmultiplegenomes (TheMEMOLab/SalmonMicrobialGenomeAtlas_SMGA), a genome-scale metabolic model of Aeromonas bestiarum: 7 reactions and 7 genes.
The model file names no subsystems; reactions are grouped by the subsystem or pathway that their identifiers have in BiGG, VMH, KEGG or MetaCyc, so a group may be only a fragment of its pathway.

- Hydrogen + coF240 <-> coF240h in the cytosol. Hydrogen Coenzyme F420 oxidoreductase (EC 1.12.98.1), encoded by Aeromonas_bestiarum_S9_bc9__testmultiplegenomes.RAST.CDS.2155.
- H2O + S-Formylglutathione <-> H+ + Reduced glutathione + Formate in the cytosol. S Formylglutathione hydrolase (EC 3.1.2.12), encoded by Aeromonas_bestiarum_S9_bc9__testmultiplegenomes.RAST.CDS.3493.
- Reduced glutathione + Formaldehyde <-> Hydroxymethylglutathione in the cytosol. S hydroxymethylglutathione synthase (EC 4.4.1.22), encoded by unknown gene.
- NAD+ + Hydroxymethylglutathione <-> H+ + NADH + S-Formylglutathione in the cytosol. S hydroxymethylglutathione dehydrogenase (EC 1.-.-.-, 1.1.1.284), encoded by Aeromonas_bestiarum_S9_bc9__testmultiplegenomes.RAST.CDS.3492.
- ATP + D-Fructose 6-phosphate -> H+ + ADP + D-Fructose 1,6-bisphosphate in the cytosol. ATP D fructose 6 phosphate 1 phosphotransferase (EC 2.7.1.11), encoded by Aeromonas_bestiarum_S9_bc9__testmultiplegenomes.RAST.CDS.1232.
- H2O + D-Fructose 1,6-bisphosphate -> Phosphate + D-Fructose 6-phosphate in the cytosol. D Fructose 1 6 bisphosphate 1 phosphohydrolase (EC 3.1.3.11), encoded by Aeromonas_bestiarum_S9_bc9__testmultiplegenomes.RAST.CDS.1582 or Aeromonas_bestiarum_S9_bc9__testmultiplegenomes.RAST.CDS.3235.
- D-Fructose 1,6-bisphosphate <-> Dihydroxyacetone phosphate + Glyceraldehyde 3-phosphate in the cytosol. D fructose 1 6 bisphosphate D glyceraldehyde 3 phosphate lyase glycerone phosphate forming (EC 4.1.2.13), encoded by Aeromonas_bestiarum_S9_bc9__testmultiplegenomes.RAST.CDS.2885.

Subsystem: Methane metabolism